Pyrimidine metabolism - Varibaculum cambriense
KEGG pathway vcb00240
Organism: Varibaculum cambriense (Prokaryotes > Bacteria > Actinomycetota > Varibaculum)
Derived from the reference map by orthology, which does not show that the pathway is active here.
Class: Metabolism > Nucleotide metabolism

[Pyrimidine deoxyribonucleotide biosynthesis, UDP => dTTP (module M00938, partly present)]
1) UDP => dUDP. dUDP + Thioredoxin disulfide + H2O <=> Thioredoxin + UDP (R02018, EC 1.17.4.1). Catalysed by ribonucleoside-diphosphate reductase beta chain: nrdF (CYK25_001590).
2) dUDP <=> dUTP. ATP + dUDP <=> ADP + dUTP (R02331, EC 2.7.4.6). Catalysed by nucleoside-diphosphate kinase: ndk (CYK25_002750).
3) dUTP => dUMP. Reaction R02100. No gene is listed for this step.
4) dUMP => dTMP. dUMP + 5,10-Methylenetetrahydrofolate <=> Dihydrofolate + dTMP (R02101, EC 2.1.1.45). Catalysed by thymidylate synthase: CYK25_006735.
5) dTMP => dTDP. ATP + dTMP <=> ADP + dTDP (R02094, EC 2.7.4.9). Catalysed by dTMP kinase: tmk (CYK25_000130).
6) dTDP <=> dTTP. ATP + dTDP <=> ADP + dTTP (R02093, EC 2.7.4.6). Catalysed by nucleoside-diphosphate kinase: ndk.

[Deoxyribonucleotide biosynthesis, ADP/GDP/CDP/UDP => dATP/dGTP/dCTP/dUTP (module M00053, partly present)]
1) ADP => dADP. dADP + Thioredoxin disulfide + H2O <=> Thioredoxin + ADP (R02017, EC 1.17.4.1). Catalysed by ribonucleoside-diphosphate reductase beta chain: nrdF.
2) dADP => dATP. ATP + dADP <=> ADP + dATP (R01137, EC 2.7.4.6). Catalysed by nucleoside-diphosphate kinase: ndk.
3) New starting compound: GDP => dGDP. dGDP + Thioredoxin disulfide + H2O <=> GDP + Thioredoxin (R02019, EC 1.17.4.1). Catalysed by ribonucleoside-diphosphate reductase beta chain: nrdF.
4) dGDP => dGTP. ATP + dGDP <=> ADP + dGTP (R01857, EC 2.7.4.6). Catalysed by nucleoside-diphosphate kinase: ndk.
5) New starting compound: CDP => dCDP. dCDP + Thioredoxin disulfide + H2O <=> Thioredoxin + CDP (R02024, EC 1.17.4.1). Catalysed by ribonucleoside-diphosphate reductase beta chain: nrdF.
6) dCDP <=> dCTP. ATP + dCDP <=> ADP + dCTP (R02326, EC 2.7.4.6). Catalysed by nucleoside-diphosphate kinase: ndk.
7) New starting compound: UDP => dUDP. Reaction R02018 (nrdF), as in step 1 of module M00938.
8) dUDP <=> dUTP. Reaction R02331 (ndk), as in step 2 of module M00938.

[Pyrimidine ribonucleotide biosynthesis, UMP => UDP/UTP,CDP/CTP (module M00052, partly present)]
1) UMP <=> UDP. ATP + UMP <=> ADP + UDP (R00158, EC 2.7.4.22). Catalysed by uridylate kinase: pyrH (CYK25_002895).
2) UDP <=> UTP. ATP + UDP <=> ADP + UTP (R00156, EC 2.7.4.6). Catalysed by nucleoside-diphosphate kinase: ndk.
3) UTP => CTP. Reaction R00571 or R00573. No gene is listed for this step.
4) CTP <=> CDP. ATP + CDP <=> ADP + CTP (R00570, EC 2.7.4.6). Catalysed by nucleoside-diphosphate kinase: ndk.

[Further reactions]
  L-Glutamine => Carbamoyl phosphate. 2 ATP + L-Glutamine + HCO3- + H2O <=> 2 ADP + Orthophosphate + L-Glutamate + Carbamoyl phosphate (R00575, EC 6.3.5.5). Catalysed by carbamoyl-phosphate synthase small subunit: carA (CYK25_002245).
  Carbamoyl phosphate => N-Carbamoyl-L-aspartate. Carbamoyl phosphate + L-Aspartate <=> Orthophosphate + N-Carbamoyl-L-aspartate (R01397, EC 2.1.3.2). Catalysed by aspartate carbamoyltransferase catalytic subunit: pyrB (CYK25_005035).
  N-Carbamoyl-L-aspartate <=> (S)-Dihydroorotate. (S)-Dihydroorotate + H2O <=> N-Carbamoyl-L-aspartate (R01993, EC 3.5.2.3). Catalysed by dihydroorotase: CYK25_004815.
  Orotate + 5-Phospho-alpha-D-ribose 1-diphosphate <=> Orotidine 5'-phosphate. Orotidine 5'-phosphate + Diphosphate <=> Orotate + 5-Phospho-alpha-D-ribose 1-diphosphate (R01870, EC 2.4.2.10). Catalysed by orotate phosphoribosyltransferase: pyrE (CYK25_002165).
  Orotidine 5'-phosphate => UMP. Orotidine 5'-phosphate <=> UMP + CO2 (R00965, EC 4.1.1.23). Catalysed by orotidine-5'-phosphate decarboxylase: pyrF (CYK25_004810).
  Uracil => UMP. UMP + Diphosphate <=> Uracil + 5-Phospho-alpha-D-ribose 1-diphosphate (R00966, EC 2.4.2.9). Catalysed by uracil phosphoribosyltransferase: upp (CYK25_009465).
  UMP => Uridine. UMP + H2O <=> Uridine + Orthophosphate (R00963, EC 3.1.3.5). Catalysed by 5'-nucleotidase: CYK25_003475.
  Uridine => Uracil. Uridine + H2O <=> Uracil + D-Ribose (R01080, EC 3.2.2.3). Catalysed by inosine/uridine nucleosidase: CYK25_001735.
  dUMP => dUDP. ATP + dUMP <=> ADP + dUDP (R02098, EC 2.7.4.9). Catalysed by dTMP kinase: tmk.
  dUMP => Deoxyuridine. dUMP + H2O <=> Deoxyuridine + Orthophosphate (R02102, EC 3.1.3.5). Catalysed by 5'-nucleotidase: CYK25_003475.
  dTMP => Thymidine. dTMP + H2O <=> Thymidine + Orthophosphate (R01569, EC 3.1.3.5). Catalysed by 5'-nucleotidase: CYK25_003475.
  dTTP => dTMP. dTTP + H2O <=> dTMP + Diphosphate (R11323, EC 3.6.1.-). Catalysed by nucleoside triphosphate pyrophosphatase: CYK25_002520.
  UTP => UMP. UTP + H2O <=> UMP + Diphosphate (R00662, EC 3.6.1.-). Catalysed by nucleoside triphosphate pyrophosphatase: CYK25_002520.
  UTP => dUTP. UTP + Formate <=> dUTP + CO2 + H2O (R11635, EC 1.1.98.6). Catalysed by ribonucleoside-triphosphate reductase (formate): CYK25_010875.
  CTP => CMP. CTP + H2O <=> CMP + Diphosphate (R00515, EC 3.6.1.-). Catalysed by nucleoside triphosphate pyrophosphatase: CYK25_002520.
  CMP => Cytidine. CMP + H2O <=> Cytidine + Orthophosphate (R00511, EC 3.1.3.5). Catalysed by 5'-nucleotidase: CYK25_003475.
  CMP <=> CDP. ATP + CMP <=> ADP + CDP (R00512, EC 2.7.4.25). Catalysed by CMP/dCMP kinase: cmk (CYK25_004210).
  dCMP => Deoxycytidine. dCMP + H2O <=> Deoxycytidine + Orthophosphate (R01664, EC 3.1.3.5). Catalysed by 5'-nucleotidase: CYK25_003475.
  dCMP <=> dCDP. ATP + dCMP <=> ADP + dCDP (R01665, EC 2.7.4.25). Catalysed by CMP/dCMP kinase: cmk.
  2'-Deoxy-5-hydroxymethylcytidine-5'-diphosphate => 2'-Deoxy-5-hydroxymethylcytidine-5'-triphosphate. 2'-Deoxy-5-hydroxymethylcytidine-5'-diphosphate + ATP <=> 2'-Deoxy-5-hydroxymethylcytidine-5'-triphosphate + ADP (R00139, EC 2.7.4.6). Catalysed by nucleoside-diphosphate kinase: ndk.
  CTP => dCTP. CTP + Formate <=> dCTP + CO2 + H2O (R11636, EC 1.1.98.6). Catalysed by ribonucleoside-triphosphate reductase (formate): CYK25_010875.
